Organism: Pseudoxanthomonas spadix BD-a59. Proteins placed by automatic annotation (unreviewed entries).

Sub-pathway: L-homocysteine from S-adenosyl-L-homocysteine
Step 1 of 1: adenosylhomocysteinase (EC 3.13.2.1). Genes: ahcY (DSC_04765, G7UPR6)
  S-adenosyl-L-homocysteine + H2O = L-homocysteine + adenosine [RHEA:21708]

Pathway: L-homocysteine biosynthesis (amino-acid biosynthesis) in Pseudoxanthomonas spadix BD-a59.
